Exchange and demand reactions in Desulfarculus baarsii DSM 2075
Subsystem of EMBL GEMs Desulfarculus baarsii DSM 2075, a genome-scale metabolic model of Desulfarculus baarsii DSM 2075. It holds 106 reactions.

Boundary reactions, extracellular space, both ways: (S)-Propane-1,2-diol; H2O; H+; 2-Phosphoglycolate; L-Leucine; 3 Hydroxyphenylacetic acid; 3-Methylbutanoic acid; L-Alanine; Chloride; 5-Methylthio-D-ribose; Acetaldehyde; Acetate; Choline; Phosphate; Adenosine; Ammonium; Adenine; 2-Oxoglutarate; L-Malate; L-Threonine; Cys-Gly; Fe3+; Ornithine; Arsenite; Arsenate; Potassium; L-Proline; Methanol; Butyrate (n-C4:0); Calcium; Magnesium; Mn2+; Co2+; Zinc; Succinate; Formate; Oxalate; CO2; Cu2+; O2; L-Glutamate; Cytidine; Deoxyadenosine; Decanoate (n-C10:0); Deoxycytidine; Dihydroxyacetone; Deoxyuridine; Phosphoethanolamine KDO(2)-lipid (A); D-Galacturonate; Ethanolamine; Ethanol; H2; Fe2+; Enterochelin; Fe-enterobactin; D-Fructose; Fumarate; Sn-Glycero-3-phosphoethanolamine; D-Glucuronate; Glycine betaine; Glycerol; 4-Amino-4-deoxy-L-arabinose modified core oligosaccharide lipid A (G. metallireducens, variant 1); 4-Amino-4-deoxy-L-arabinose modified core oligosaccharide lipid A (G. metallireducens, variant 2); Guanine; Hydrogen sulfide; Protoheme; 4-Hydroxyphenylacetate; Hypoxanthine; Hexanoate (n-C6:0); Indole 3 acetaldehyde; L-Isoleucine; KDO(2)-lipid IV(A); Molybdate; Undecaprenyl-diphospho-N-acetylmuramoyl-(N-acetylglucosamine)-L-ala-D-glu-meso-2,6-diaminopimeloyl-D-ala-D-ala; Undecaprenyl diphosphate; Nitrite; Nitrate; Nitric oxide; Uridine; Undecaprenyl diphosphate galactose-rhamnose-mannose-abequose-acetyl; Octanoate (n-C8:0); Phenylacetic acid; Propionate (n-C3:0); L-Prolinylglycine; Putrescine; Pyruvate; Sulfate; Urate; L-Valine; Spermidine; Urea; Salmochelin-S4-Fe-III; Salmochelin-S4; D-Sorbitol; Sulfur; Thiamin; Thymidine; Toluene; Undecaprenyl phosphate; Xanthine; D-Xylose.
Boundary reactions, cytosol, leaves the system: 4-Hydroxy-benzyl alcohol; 5'-deoxyribose; Lipoate (protein bound); Molybdate; Siroheme.